CTP biosynthesis via de novo pathway in Alkalibacterium kapii

Class: Pyrimidine metabolism. Proteins placed by automatic annotation (unreviewed entries).

Sub-pathway: UDP from UMP (UMPK route)
Step 1 of 1: UMP kinase (EC 2.7.4.22). Genes: pyrH (AKA01nite_05260, A0A511ARS3)
  UMP + ATP = UDP + ADP [RHEA:24400]
